A KEGG organism pathway
Organism: Neodiprion lecontei (redheaded pine sawfly) (Eukaryotes > Animals > Insects > Hymenoptera)
Projected from a reference pathway through KEGG orthologs, so not all of it need apply to this organism.

Reaction sequence 1:
Step 1: Palmitoyl-CoA => trans-Hexadec-2-enoyl-CoA. Palmitoyl-CoA + FAD <=> trans-Hexadec-2-enoyl-CoA + FADH2 (R01279, EC 1.3.3.6, 1.3.8.7, 1.3.8.9). Catalysed by acyl-CoA oxidase: 107220743, Acox3 (107217263), ACOX1 (107220381); acyl-CoA dehydrogenase: Mcad (107227075); very long chain acyl-CoA dehydrogenase: Acadvl (107223127).
Step 2: trans-Hexadec-2-enoyl-CoA <=> (S)-3-Hydroxyhexadecanoyl-CoA. (S)-3-Hydroxyhexadecanoyl-CoA <=> trans-Hexadec-2-enoyl-CoA + H2O (R04738, EC 4.2.1.17). Catalysed by enoyl-CoA hydratase: Echs1 (107225458); enoyl-CoA hydratase / long-chain 3-hydroxyacyl-CoA dehydrogenase: Mtpalpha (107219381).
Step 3: (S)-3-Hydroxyhexadecanoyl-CoA <=> 3-Oxopalmitoyl-CoA. (S)-3-Hydroxyhexadecanoyl-CoA + NAD+ <=> 3-Oxopalmitoyl-CoA + NADH + H+ (R04737, EC 1.1.1.211, 1.1.1.35). Catalysed by 3-hydroxyacyl-CoA dehydrogenase: 107219440; enoyl-CoA hydratase / long-chain 3-hydroxyacyl-CoA dehydrogenase: Mtpalpha.
Step 4: 3-Oxopalmitoyl-CoA <=> Tetradecanoyl-CoA + Acetyl-CoA. Tetradecanoyl-CoA + Acetyl-CoA <=> CoA + 3-Oxopalmitoyl-CoA (R03991, EC 2.3.1.16). Catalysed by acetyl-CoA acyltransferase 2: yip2 (107221483); acetyl-CoA acyltransferase: Mtpbeta (107225334).
Step 5: Tetradecanoyl-CoA => trans-Tetradec-2-enoyl-CoA. Tetradecanoyl-CoA + FAD <=> trans-Tetradec-2-enoyl-CoA + FADH2 (R03990, EC 1.3.3.6, 1.3.8.7, 1.3.8.9). Catalysed by acyl-CoA oxidase: 107220743, Acox3, ACOX1; acyl-CoA dehydrogenase: Mcad; very long chain acyl-CoA dehydrogenase: Acadvl.
Step 6: trans-Tetradec-2-enoyl-CoA <=> (S)-3-Hydroxytetradecanoyl-CoA. (S)-3-Hydroxytetradecanoyl-CoA <=> trans-Tetradec-2-enoyl-CoA + H2O (R04740, EC 4.2.1.17). Catalysed by enoyl-CoA hydratase: Echs1; enoyl-CoA hydratase / long-chain 3-hydroxyacyl-CoA dehydrogenase: Mtpalpha.
Step 7: (S)-3-Hydroxytetradecanoyl-CoA <=> 3-Oxotetradecanoyl-CoA. (S)-3-Hydroxytetradecanoyl-CoA + NAD+ <=> 3-Oxotetradecanoyl-CoA + NADH (R04739, EC 1.1.1.211, 1.1.1.35). Catalysed by 3-hydroxyacyl-CoA dehydrogenase: 107219440; enoyl-CoA hydratase / long-chain 3-hydroxyacyl-CoA dehydrogenase: Mtpalpha.
Step 8: 3-Oxotetradecanoyl-CoA <=> Lauroyl-CoA + Acetyl-CoA. Lauroyl-CoA + Acetyl-CoA <=> CoA + 3-Oxotetradecanoyl-CoA (R03858, EC 2.3.1.16). Catalysed by acetyl-CoA acyltransferase 2: yip2; acetyl-CoA acyltransferase: Mtpbeta.
Step 9: Lauroyl-CoA => 2-trans-Dodecenoyl-CoA. Lauroyl-CoA + FAD <=> 2-trans-Dodecenoyl-CoA + FADH2 (R03857, EC 1.3.3.6, 1.3.8.7). Catalysed by acyl-CoA oxidase: 107220743, Acox3, ACOX1; acyl-CoA dehydrogenase: Mcad.
Step 10: 2-trans-Dodecenoyl-CoA <=> (S)-3-Hydroxydodecanoyl-CoA. (S)-3-Hydroxydodecanoyl-CoA <=> 2-trans-Dodecenoyl-CoA + H2O (R04170, EC 4.2.1.17). Catalysed by enoyl-CoA hydratase: Echs1; enoyl-CoA hydratase / long-chain 3-hydroxyacyl-CoA dehydrogenase: Mtpalpha.
Step 11: (S)-3-Hydroxydodecanoyl-CoA <=> 3-Oxododecanoyl-CoA. (S)-3-Hydroxydodecanoyl-CoA + NAD+ <=> 3-Oxododecanoyl-CoA + NADH + H+ (R04741, EC 1.1.1.211, 1.1.1.35). Catalysed by 3-hydroxyacyl-CoA dehydrogenase: 107219440; enoyl-CoA hydratase / long-chain 3-hydroxyacyl-CoA dehydrogenase: Mtpalpha.
Step 12: 3-Oxododecanoyl-CoA <=> Decanoyl-CoA + Acetyl-CoA. Decanoyl-CoA + Acetyl-CoA <=> CoA + 3-Oxododecanoyl-CoA (R04742, EC 2.3.1.16). Catalysed by acetyl-CoA acyltransferase 2: yip2; acetyl-CoA acyltransferase: Mtpbeta.
Step 13: Decanoyl-CoA => trans-Dec-2-enoyl-CoA. Decanoyl-CoA + FAD <=> trans-Dec-2-enoyl-CoA + FADH2 (R04754, EC 1.3.3.6, 1.3.8.7). Catalysed by acyl-CoA oxidase: 107220743, Acox3, ACOX1; acyl-CoA dehydrogenase: Mcad.
Step 14: trans-Dec-2-enoyl-CoA <=> (S)-Hydroxydecanoyl-CoA. (S)-Hydroxydecanoyl-CoA <=> trans-Dec-2-enoyl-CoA + H2O (R04744, EC 4.2.1.17). Catalysed by enoyl-CoA hydratase: Echs1; enoyl-CoA hydratase / long-chain 3-hydroxyacyl-CoA dehydrogenase: Mtpalpha.
Step 15: (S)-Hydroxydecanoyl-CoA <=> 3-Oxodecanoyl-CoA. (S)-Hydroxydecanoyl-CoA + NAD+ <=> 3-Oxodecanoyl-CoA + NADH + H+ (R04743, EC 1.1.1.211, 1.1.1.35). Catalysed by 3-hydroxyacyl-CoA dehydrogenase: 107219440; enoyl-CoA hydratase / long-chain 3-hydroxyacyl-CoA dehydrogenase: Mtpalpha.
Step 16: 3-Oxodecanoyl-CoA <=> Octanoyl-CoA + Acetyl-CoA. Octanoyl-CoA + Acetyl-CoA <=> CoA + 3-Oxodecanoyl-CoA (R03778, EC 2.3.1.16). Catalysed by acetyl-CoA acyltransferase 2: yip2; acetyl-CoA acyltransferase: Mtpbeta.
Step 17: Octanoyl-CoA => trans-Oct-2-enoyl-CoA. Octanoyl-CoA + FAD <=> trans-Oct-2-enoyl-CoA + FADH2 (R03777, EC 1.3.3.6, 1.3.8.7). Catalysed by acyl-CoA oxidase: 107220743, Acox3, ACOX1; acyl-CoA dehydrogenase: Mcad.
Step 18: trans-Oct-2-enoyl-CoA <=> (S)-3-Hydroxyoctanoyl-CoA. (S)-3-Hydroxyoctanoyl-CoA <=> trans-Oct-2-enoyl-CoA + H2O (R04746, EC 4.2.1.17). Catalysed by enoyl-CoA hydratase: Echs1; enoyl-CoA hydratase / long-chain 3-hydroxyacyl-CoA dehydrogenase: Mtpalpha.
Step 19: (S)-3-Hydroxyoctanoyl-CoA <=> 3-Oxooctanoyl-CoA. (S)-3-Hydroxyoctanoyl-CoA + NAD+ <=> 3-Oxooctanoyl-CoA + NADH + H+ (R04745, EC 1.1.1.211, 1.1.1.35). Catalysed by 3-hydroxyacyl-CoA dehydrogenase: 107219440; enoyl-CoA hydratase / long-chain 3-hydroxyacyl-CoA dehydrogenase: Mtpalpha.
Step 20: 3-Oxooctanoyl-CoA <=> Hexanoyl-CoA + Acetyl-CoA. Hexanoyl-CoA + Acetyl-CoA <=> CoA + 3-Oxooctanoyl-CoA (R04747, EC 2.3.1.16). Catalysed by acetyl-CoA acyltransferase 2: yip2; acetyl-CoA acyltransferase: Mtpbeta.
Step 21: Hexanoyl-CoA => trans-Hex-2-enoyl-CoA. Hexanoyl-CoA + FAD <=> trans-Hex-2-enoyl-CoA + FADH2 (R04751, EC 1.3.3.6, 1.3.8.1, 1.3.8.5, 1.3.8.7). Catalysed by acyl-CoA oxidase: 107220743, Acox3, ACOX1; butyryl-CoA dehydrogenase: Arc42 (107227154); acyl-CoA dehydrogenase: Mcad; short-chain 2-methylacyl-CoA dehydrogenase: 107227763.
Step 22: trans-Hex-2-enoyl-CoA <=> (S)-Hydroxyhexanoyl-CoA. (S)-Hydroxyhexanoyl-CoA <=> trans-Hex-2-enoyl-CoA + H2O (R04749, EC 4.2.1.17). Catalysed by enoyl-CoA hydratase: Echs1; enoyl-CoA hydratase / long-chain 3-hydroxyacyl-CoA dehydrogenase: Mtpalpha.
Step 23: (S)-Hydroxyhexanoyl-CoA <=> 3-Oxohexanoyl-CoA. (S)-Hydroxyhexanoyl-CoA + NAD+ <=> 3-Oxohexanoyl-CoA + NADH + H+ (R04748, EC 1.1.1.211, 1.1.1.35). Catalysed by 3-hydroxyacyl-CoA dehydrogenase: 107219440; enoyl-CoA hydratase / long-chain 3-hydroxyacyl-CoA dehydrogenase: Mtpalpha.
Step 24: 3-Oxohexanoyl-CoA <=> Butanoyl-CoA + Acetyl-CoA. Acetyl-CoA + Butanoyl-CoA <=> CoA + 3-Oxohexanoyl-CoA (R01177, EC 2.3.1.16, 2.3.1.9). Catalysed by acetyl-CoA C-acetyltransferase: Acat1 (107222370), Acat2 (107218204); acetyl-CoA acyltransferase 2: yip2; acetyl-CoA acyltransferase: Mtpbeta.
Step 25: Butanoyl-CoA => Crotonoyl-CoA. Butanoyl-CoA + FAD <=> FADH2 + Crotonoyl-CoA (R01175, EC 1.3.3.6, 1.3.8.1, 1.3.8.7). Catalysed by acyl-CoA oxidase: 107220743, Acox3, ACOX1; butyryl-CoA dehydrogenase: Arc42; acyl-CoA dehydrogenase: Mcad; short-chain 2-methylacyl-CoA dehydrogenase: 107227763.
Step 26: Crotonoyl-CoA <=> (S)-3-Hydroxybutanoyl-CoA. (S)-3-Hydroxybutanoyl-CoA <=> Crotonoyl-CoA + H2O (R03026, EC 4.2.1.17). Catalysed by enoyl-CoA hydratase: Echs1; enoyl-CoA hydratase / long-chain 3-hydroxyacyl-CoA dehydrogenase: Mtpalpha.
Step 27: (S)-3-Hydroxybutanoyl-CoA <=> Acetoacetyl-CoA. (S)-3-Hydroxybutanoyl-CoA + NAD+ <=> Acetoacetyl-CoA + NADH + H+ (R01975, EC 1.1.1.35). Catalysed by 3-hydroxyacyl-CoA dehydrogenase: 107219440.
Step 28: Acetoacetyl-CoA <=> Acetyl-CoA. 2 Acetyl-CoA <=> CoA + Acetoacetyl-CoA (R00238, EC 2.3.1.16, 2.3.1.9). Catalysed by acetyl-CoA C-acetyltransferase: Acat1, Acat2; acetyl-CoA acyltransferase 2: yip2; acetyl-CoA acyltransferase: Mtpbeta.

Further reactions:
Hexadecanoic acid <=> Palmitoyl-CoA. ATP + Hexadecanoic acid + CoA <=> AMP + Palmitoyl-CoA + Diphosphate (R01280, EC 6.2.1.3). Catalysed by long-chain-fatty-acid---CoA ligase: Acsl (107223873), 107219419; long-chain-fatty-acid---CoA ligase: bgm (107222911).
L-Palmitoylcarnitine => Palmitoyl-CoA. Palmitoyl-CoA + L-Carnitine <=> CoA + L-Palmitoylcarnitine (R01923, EC 2.3.1.21). Catalysed by carnitine O-palmitoyltransferase 1, liver isoform: whd (107216707); carnitine O-palmitoyltransferase 2: CPT2 (107221687).
Glutaryl-CoA => Crotonoyl-CoA. Glutaryl-CoA + FAD <=> FADH2 + Crotonoyl-CoA + CO2 (R02487, EC 1.3.8.6). Catalysed by glutaryl-CoA dehydrogenase: 107225140.
cis,cis-3,6-Dodecadienoyl-CoA <=> trans,cis-Lauro-2,6-dienoyl-CoA (R04756, EC 5.3.3.8). Catalysed by Delta3-Delta2-enoyl-CoA isomerase: 107226823.
Primary alcohol <=> Aldehyde. Primary alcohol + NAD+ <=> Aldehyde + NADH + H+ (R00623, EC 1.1.1.1). Catalysed by S-(hydroxymethyl)glutathione dehydrogenase / alcohol dehydrogenase: Fdh (107218875).
Aldehyde <=> Fatty acid. Aldehyde + NAD+ + H2O <=> Fatty acid + NADH + H+ (R00631, EC 1.2.1.3). Catalysed by aldehyde dehydrogenase (NAD+): 107227379, Aldh (107227579); aldehyde dehydrogenase family 7 member A1: Aldh7A1 (107219303).

This pathway is Fatty acid degradation - Neodiprion lecontei (redheaded pine sawfly).
KEGG pathway nlo00071
Class: Metabolism > Lipid metabolism

Modules complete in this genome:
beta-Oxidation, acyl-CoA synthesis (M00086)
beta-Oxidation (M00087)
